Organism: Cohnella cholangitidis. Proteins placed by automatic annotation (unreviewed entries).

Sub-pathway: 7,8-dihydroneopterin triphosphate from GTP
Step 1 of 1: GTP cyclohydrolase I (EC 3.5.4.16). Genes: folE (FPL14_09500, A0A7G5BWR5)
  GTP + H2O = 7,8-dihydroneopterin 3'-triphosphate + formate + H(+) [RHEA:17473]

Pathway: 7,8-dihydroneopterin triphosphate biosynthesis (cofactor biosynthesis) in Cohnella cholangitidis.
